# Sulfur relay system - Lactobacillus acetotolerans
KEGG pathway lae04122
Organism: Lactobacillus acetotolerans (Prokaryotes > Bacteria > Bacilli > Lactobacillus)
Projected from a reference pathway through KEGG orthologs, so not all of it need apply to this organism.
Class: Genetic Information Processing > Folding, sorting and degradation

Ubiquitin and ubiquitin-like proteins (Ubls) are signalling messengers that control many cellular functions, such as cell proliferation, apoptosis, and DNA repair. It is suggested that Ub-protein modification evolved from prokaryotic sulfurtransfer systems. Molybdenum cofactor (Moco) and thiamin are sulfur-containing cofactors whose biosynthesis includes a key sulfur transfer step that uses unique sulfur carrier proteins, MoaD and ThiS. Ubiquitin, MoaD, and ThiS are all structurally related proteins whose C-termini are activated through adenylation by homologous E1-like enzymes. s2T biosynthesis may share similar chemistry with Moco and thiamin synthesis. In Saccharomyces cerevisiae, Urm1 and Uba4 function as part of a ubl protein conjugation system, though they have sequence homology to bacterial sulfur-transfer enzymes and the ability to function in sulfur transfer.

## Interactions and regulation (reference wiring, genes placed by orthology)
  Key: -> activation, -| inhibition, => induced expression, =| repressed expression, --- binding, -+- dissociation, ..> indirect effect, -/- lost interaction, ... state change.
  LBAT_1009 [iscS]/LBAT_1041 [iscS] -> LBAT_0081 [moeB]
  LBAT_1009 [iscS]/LBAT_1041 [iscS] -> LBAT_1040 [thiI]

## Genes
  LBAT_1009: cysteine desulfurase [K04487; EC 2.8.1.7]
  LBAT_1041: aminotransferase [K04487; EC 2.8.1.7]
  LBAT_1007: tRNA (5-methylaminomethyl-2-thiouridylate)-methyltransferase [K00566; EC 2.8.1.13]
  LBAT_0081: conserved hypothetical protein [K21029; EC 2.7.7.80]
  LBAT_1040: thiamine biosynthesis protein ThiI [K03151; EC 2.8.1.4]
